Oxidative Phosphorylation in Erythrobacter vulgaris
Subsystem of EMBL GEMs Erythrobacter vulgaris, a genome-scale metabolic model of Erythrobacter vulgaris. It holds 16 reactions and 21 genes.
The model file names no subsystems; reactions are grouped by the subsystem or pathway that their identifiers have in BiGG, VMH, KEGG or MetaCyc, so a group may be only a fragment of its pathway.

1. Cytochrome oxidase bd (ubiquinol-8: 2 protons) (periplasm) (CYTBDpp)
   2 H+ [cytosol] + 0.5 O2 [cytosol] + Ubiquinol-8 [cytosol] → H2O [cytosol] + Ubiquinone-8 [cytosol] + 2 H+ [periplasm]
   Genes: WP_040965569.1 and WP_040965571.1

2. Glycerol-3-phosphate dehydrogenase (ubiquinone-8) (G3PD5)
   Glycerol 3-phosphate + Ubiquinone-8 → Dihydroxyacetone phosphate + Ubiquinol-8  (cytosol)
   Genes: WP_040964637.1

3. Glucose dehydrogenase (ubiquinone-8 as acceptor) (periplasm) (GLCDpp)
   Ubiquinone-8 [cytosol] + D-Glucose [periplasm] + H2O [periplasm] → Ubiquinol-8 [cytosol] + D-Gluconate [periplasm] + H+ [periplasm]
   Genes: WP_040965611.1

4. L-Lactate dehydrogenase (ubiquinone) (L_LACD2), EC 1.1.2.3
   L-Lactate + Ubiquinone-8 → Pyruvate + Ubiquinol-8  (cytosol)
   Genes: WP_040964080.1

5. L-Lactate dehydrogenase (menaquinone) (L_LACD3), EC 1.1.2.3
   L-Lactate + Menaquinone 8 → Menaquinol 8 + Pyruvate  (cytosol)
   Genes: WP_040964080.1

6. NADH dehydrogenase (ubiquinone-8 ) (NADH5)
   H+ + NADH + Ubiquinone-8 → NAD+ + Ubiquinol-8  (cytosol)
   Genes: WP_040963875.1

7. NADPH Quinone Reductase (Ubiquinone-8) (NADPHQR2)
   H+ + NADPH + Ubiquinone-8 → NADP+ + Ubiquinol-8  (cytosol)
   Genes: WP_040963294.1 or WP_040965503.1

8. NADPH Quinone Reductase (Menaquinone-8) (NADPHQR3)
   H+ + Menaquinone 8 + NADPH → Menaquinol 8 + NADP+  (cytosol)
   Genes: WP_040963294.1

9. NADPH Quinone Reductase (2-Demethylmenaquinone-8) (NADPHQR4)
   2-Demethylmenaquinone 8 + H+ + NADPH → 2-Demethylmenaquinol 8 + NADP+  (cytosol)
   Genes: WP_040963294.1

10. NAD transhydrogenase (NADTRHD), EC 1.6.1.3
   NAD+ + NADPH → NADH + NADP+  (cytosol)
   Genes: WP_040965623.1 and WP_052399838.1

11. QRr
   H+ + NADPH + Ubiquinone → NADP+ + Ubiquinol  (cytosol)
   Genes: WP_084573142.1

12. NAD(P) transhydrogenase (THD2), EC 1.6.1.1
   NADH [cytosol] + NADP+ [cytosol] + 2 H+ [extracellular space] → 2 H+ [cytosol] + NAD+ [cytosol] + NADPH [cytosol]
   Genes: WP_040965623.1 and WP_052399838.1

13. NAD(P) transhydrogenase (periplasm) (THD2pp), EC 1.6.1.1
   NADH [cytosol] + NADP+ [cytosol] + 2 H+ [periplasm] → 2 H+ [cytosol] + NAD+ [cytosol] + NADPH [cytosol]
   Genes: WP_040965623.1 and WP_052399838.1

14. Thioredoxin reductase (NADPH) (TRDR), EC 1.8.1.9
   H+ + NADPH + Oxidized thioredoxin → NADP+ + Reduced thioredoxin  (cytosol)
   Genes: WP_040965592.1 or WP_040965872.1 or WP_040966221.1 or WP_084573134.1 or (WP_040964173.1 and WP_040965872.1) or (WP_040964672.1 and WP_040965872.1)

15. CYO1a
   2 H+ [cytosol] + 2 Ferricytochrome c [cytosol] + Ubiquinol [cytosol] → 2 H+ [extracellular space] + 2 Ferrocytochrome c C42H53FeN8O6S2 [cytosol] + Ubiquinone [cytosol]

16. CYO1b
   0.5 O2 + 2 Ferrocytochrome c C42H53FeN8O6S2 → H2O + 2 Ferricytochrome c  (cytosol)
   Genes: WP_040963315.1 and WP_040963319.1 and WP_040963320.1 and WP_052399655.1

Genes: WP_040963315.1, WP_040963319.1, WP_040963320.1, WP_052399655.1, WP_040965569.1, WP_040965571.1, WP_040964637.1, WP_040965611.1, WP_040964080.1, WP_040963875.1, WP_040963294.1, WP_040965503.1, WP_040965623.1, WP_052399838.1, WP_084573142.1, WP_040965592.1, WP_040965872.1, WP_040966221.1, WP_084573134.1, WP_040964173.1, WP_040964672.1